A KEGG organism pathway
Organism: Polaribacter pectinis (Prokaryotes > Bacteria > Bacteroidota > Polaribacter)
Derived from the reference map by orthology, which does not show that the pathway is active here.
Only part of this genome's gene assignments is listed here.

Reactions:
L-Arginine <=> D-Arginine (R00567, EC 5.1.1.10). Catalysed by amino-acid racemase: H9W90_05025.
L-Alanine <=> D-Alanine (R00401, EC 5.1.1.1). Catalysed by alanine racemase: alr (H9W90_14945).
D-Alanine => D-Alanyl-D-alanine. ATP + 2 D-Alanine <=> ADP + Orthophosphate + D-Alanyl-D-alanine (R01150, EC 6.3.2.4). Catalysed by D-alanine-D-alanine ligase: H9W90_08025.
L-Glutamine <=> D-Glutamine (R00579, EC 5.1.1.10). Catalysed by amino-acid racemase: H9W90_05025.
D-Glutamine => D-Glutamate. D-Glutamine + H2O <=> D-Glutamate + Ammonia (R01579, EC 3.5.1.2). Catalysed by glutaminase: H9W90_09160.
D-Glutamate => UDP-N-acetylmuramoyl-L-alanyl-D-glutamate. ATP + UDP-N-acetylmuramoyl-L-alanine + D-Glutamate <=> ADP + Orthophosphate + UDP-N-acetylmuramoyl-L-alanyl-D-glutamate (R02783, EC 6.3.2.9). Catalysed by UDP-N-acetylmuramoylalanine--D-glutamate ligase: murD (H9W90_09230).
L-Glutamate <=> D-Glutamate (R00260, EC 5.1.1.3). Catalysed by glutamate racemase: murI (H9W90_15210).
L-Serine <=> D-Serine (R00589, EC 5.1.1.10). Catalysed by amino-acid racemase: H9W90_05025.
L-Ornithine <=> D-Ornithine (R00672, EC 5.1.1.10). Catalysed by amino-acid racemase: H9W90_05025.
L-Cysteine <=> D-Cysteine (R00903, EC 5.1.1.10). Catalysed by amino-acid racemase: H9W90_05025.
LL-2,6-Diaminoheptanedioate <=> meso-2,6-Diaminoheptanedioate (R02735, EC 5.1.1.7). Catalysed by diaminopimelate epimerase: H9W90_06695.
meso-2,6-Diaminoheptanedioate => L-Lysine. meso-2,6-Diaminoheptanedioate <=> L-Lysine + CO2 (R00451, EC 4.1.1.20). Catalysed by diaminopimelate decarboxylase: lysA (H9W90_05050).
L-Lysine <=> D-Lysine (R00460, EC 5.1.1.10). Catalysed by amino-acid racemase: H9W90_05025.

The pathway described above: D-Amino acid metabolism - Polaribacter pectinis
KEGG pathway ppec00470
Class: Metabolism > Metabolism of other amino acids
